Ubiquinone biosynthesis in Escherichia coli

Class: Cofactor biosynthesis. Proteins placed by automatic annotation (unreviewed entries).

Other members. Genes: ubiT (A0A2I7QGY8)
